Fatty acid biosynthesis in Nocardia veterana

Class: Lipid metabolism. Proteins placed by automatic annotation (unreviewed entries).

Member: beta-ketoacyl-[acyl-carrier-protein] synthase III (EC 2.3.1.180). Genes: fabH (HGA07_15830, A0A7X6LYU4)
  malonyl-[ACP] + acetyl-CoA + H(+) = 3-oxobutanoyl-[ACP] + CO2 + CoA [RHEA:12080]
Member: biotin carboxylase (EC 6.3.4.14). Genes: HGA07_19610 (A0A7X6RJQ3)
  N(6)-biotinyl-L-lysyl-[protein] + hydrogencarbonate + ATP = N(6)-carboxybiotinyl-L-lysyl-[protein] + ADP + phosphate + H(+) [RHEA:13501]
Other members. Genes: acpP (HGA07_27985, A0A7X6M378)
